Organism: Criibacterium bergeronii. Proteins placed by automatic annotation (unreviewed entries).

Member: thymidylate synthase (FAD) (EC 2.1.1.148). Genes: thyX (BBG48_002120, A0A371IN67)
  dUMP + (6R)-5,10-methylene-5,6,7,8-tetrahydrofolate + NADPH + H(+) = dTMP + (6S)-5,6,7,8-tetrahydrofolate + NADP(+) [RHEA:29043]

Pathway: dTTP biosynthesis (pyrimidine metabolism) in Criibacterium bergeronii.
